Organism: Homo sapiens
Evidence: text mining, prediction, high-throughput screens or automatic expansion of pathway diagrams; not curated as such by hand

Text-mined or predicted regulation:
Transcription factors without a cited paper, each regulates transcription of [this gene product]: EGR1, ELF1, GABPA, JUND, MAX, MYC, SETDB1, SIN3A, SMARCA4, TFAP2A, TFAP2C [ENCODE-proximal]

Target: ZC3H10
Identifier: Q96K80
Protein name: Zinc finger CCCH domain-containing protein 10